L-valine biosynthesis in Bradyrhizobium manausense

Class: Amino-acid biosynthesis. Proteins placed by automatic annotation (unreviewed entries).

Sub-pathway: L-valine from pyruvate
Step 1 of 4: acetolactate synthase (EC 2.2.1.6). Genes: AOQ71_13970 (A0A0R3DV53), AOQ71_13960 (A0A0R3DV59)
  2 pyruvate + H(+) = (2S)-2-acetolactate + CO2 [RHEA:25249]
Step 2 of 4: ketol-acid reductoisomerase (NADP(+)) (EC 1.1.1.86); ketol-acid reductoisomerase [NAD(P)(+)] (EC 1.1.1.383). Genes: ilvC (AOQ71_13990, A0A0R3DV82)
  (2R)-2,3-dihydroxy-3-methylbutanoate + NADP(+) = (2S)-2-acetolactate + NADPH + H(+) [RHEA:22068]
  (2R,3R)-2,3-dihydroxy-3-methylpentanoate + NADP(+) = (S)-2-ethyl-2-hydroxy-3-oxobutanoate + NADPH + H(+) [RHEA:13493]
Step 3 of 4: dihydroxy-acid dehydratase (EC 4.2.1.9). Genes: ilvD (AOQ71_31290, A0A0R3D636), ilvD (AOQ71_32555, A0A0R3D7W3), ilvD (AOQ71_19815, A0A0R3DK52)
  (2R)-2,3-dihydroxy-3-methylbutanoate = 3-methyl-2-oxobutanoate + H2O [RHEA:24809]
  (2R,3R)-2,3-dihydroxy-3-methylpentanoate = (S)-3-methyl-2-oxopentanoate + H2O [RHEA:27694]
